Organism: Microbispora rosea. Proteins placed by automatic annotation (unreviewed entries).

Member: N-acylneuraminate cytidylyltransferase (EC 2.7.7.43). Genes: SAMN05421833_113105 (A0A1N7D383)
  an N-acylneuraminate + CTP = a CMP-N-acyl-beta-neuraminate + diphosphate [RHEA:11344]

Pathway: N-acetylneuraminate metabolism (amino-sugar metabolism) in Microbispora rosea.
